Pathway: Arginine and proline metabolism - Rhodoferax saidenbachensis
KEGG pathway rsb00330
Organism: Rhodoferax saidenbachensis (Prokaryotes > Bacteria > Betaproteobacteria > Rhodoferax)
Derived from the reference map by orthology, which does not show that the pathway is active here.
Only part of this genome's gene assignments is listed here.
Class: Metabolism > Amino acid metabolism

Proline degradation, proline => glutamate (module M00970, complete in this genome)
1. L-Proline => (S)-1-Pyrroline-5-carboxylate. L-Proline + Quinone <=> (S)-1-Pyrroline-5-carboxylate + Hydroquinone (R01253, EC 1.5.5.2). Catalysed by RHH-type transcriptional regulator, proline utilization regulon repressor / proline dehydrogenase / delta 1-pyrroline-5-carboxylate dehydrogenase: RS694_01930.
2. (S)-1-Pyrroline-5-carboxylate <=> L-Glutamate 5-semialdehyde. L-Glutamate 5-semialdehyde <=> (S)-1-Pyrroline-5-carboxylate + H2O (R03314). Non-enzymatic.
3. L-Glutamate 5-semialdehyde => L-Glutamate. L-Glutamate 5-semialdehyde + NADP+ + H2O <=> L-Glutamate + NADPH + H+ (R13148, EC 1.2.1.88). Catalysed by RHH-type transcriptional regulator, proline utilization regulon repressor / proline dehydrogenase / delta 1-pyrroline-5-carboxylate dehydrogenase: RS694_01930.

Further reactions
Agmatine => Putrescine. Agmatine + H2O <=> Putrescine + Urea (R01157, EC 3.5.3.11). Catalysed by agmatinase: RS694_08920.
L-Glutamate 5-semialdehyde => L-Glutamate. L-Glutamate 5-semialdehyde + NAD+ + H2O <=> L-Glutamate + NADH + H+ (R00245, EC 1.2.1.88). Catalysed by RHH-type transcriptional regulator, proline utilization regulon repressor / proline dehydrogenase / delta 1-pyrroline-5-carboxylate dehydrogenase: RS694_01930.
(S)-1-Pyrroline-5-carboxylate => L-Glutamate. (S)-1-Pyrroline-5-carboxylate + NAD+ + 2 H2O <=> L-Glutamate + NADH + H+ (R00707, EC 1.2.1.88). Catalysed by RHH-type transcriptional regulator, proline utilization regulon repressor / proline dehydrogenase / delta 1-pyrroline-5-carboxylate dehydrogenase: RS694_01930.
L-4-Hydroxyglutamate semialdehyde => L-erythro-4-Hydroxyglutamate. L-erythro-4-Hydroxyglutamate + NADH + H+ <=> L-4-Hydroxyglutamate semialdehyde + NAD+ + H2O (R05051, EC 1.2.1.88). Catalysed by RHH-type transcriptional regulator, proline utilization regulon repressor / proline dehydrogenase / delta 1-pyrroline-5-carboxylate dehydrogenase: RS694_01930.
L-1-Pyrroline-3-hydroxy-5-carboxylate => L-erythro-4-Hydroxyglutamate. L-1-Pyrroline-3-hydroxy-5-carboxylate + NAD+ + 2 H2O <=> L-erythro-4-Hydroxyglutamate + NADH + H+ (R04444, EC 1.2.1.88). Catalysed by RHH-type transcriptional regulator, proline utilization regulon repressor / proline dehydrogenase / delta 1-pyrroline-5-carboxylate dehydrogenase: RS694_01930.
L-1-Pyrroline-3-hydroxy-5-carboxylate => L-erythro-4-Hydroxyglutamate. L-1-Pyrroline-3-hydroxy-5-carboxylate + NADP+ + 2 H2O <=> L-erythro-4-Hydroxyglutamate + NADPH + H+ (R04445, EC 1.2.1.88). Catalysed by RHH-type transcriptional regulator, proline utilization regulon repressor / proline dehydrogenase / delta 1-pyrroline-5-carboxylate dehydrogenase: RS694_01930.

Modules complete in this genome
Proline degradation, proline => glutamate (M00970)
